Organism: Pseudidiomarina indica. Proteins placed by automatic annotation (unreviewed entries).

Other members. Genes: efp (SAMN02927930_01876, A0A1G6DTV0)

Pathway: polypeptide chain elongation (protein biosynthesis) in Pseudidiomarina indica.
